Organism: Dendrosporobacter quercicolus. Proteins placed by automatic annotation (unreviewed entries).

Sub-pathway: 2-amino-4-hydroxy-6-hydroxymethyl-7,8-dihydropteridine diphosphate from 7,8-dihydroneopterin triphosphate
Step 3 of 4: dihydroneopterin aldolase (EC 4.1.2.25). Genes: SAMN04488502_101729 (A0A1G9MLM3)
  7,8-dihydroneopterin = 6-hydroxymethyl-7,8-dihydropterin + glycolaldehyde [RHEA:10540]
Step 4 of 4: 2-amino-4-hydroxy-6-hydroxymethyldihydropteridine diphosphokinase (EC 2.7.6.3). Genes: SAMN04488502_101728 (A0A1G9MM79)
  6-hydroxymethyl-7,8-dihydropterin + ATP = (7,8-dihydropterin-6-yl)methyl diphosphate + AMP + H(+) [RHEA:11412]

Sub-pathway: 7,8-dihydrofolate from 2-amino-4-hydroxy-6-hydroxymethyl-7,8-dihydropteridine diphosphate and 4-aminobenzoate
Step 1 of 2: dihydropteroate synthase (EC 2.5.1.15). Genes: SAMN04488502_101730 (A0A1G9MMG1)
  (7,8-dihydropterin-6-yl)methyl diphosphate + 4-aminobenzoate = 7,8-dihydropteroate + diphosphate [RHEA:19949]

Pathway: tetrahydrofolate biosynthesis (cofactor biosynthesis) in Dendrosporobacter quercicolus.
